# Protein modification > phosphorylation > TKL protein kinase superfamily > protein kinase (LRR-V)

Organism: Magnolia biondii
Source: MapMan bin assignment (PLAZA 5.0)

Genes assigned to this bin (4):
- MBI02_g29385_MAGBIO
- MBI13_g09086_MAGBIO
- MBI13_g33569_MAGBIO
- MBI19_g45795_MAGBIO

Identifier: 18.4.1.5
Parent bin: Protein modification > phosphorylation > TKL protein kinase superfamily
